# Chromatin organisation > post-translational histone modification > histone lysine methylation > class-I histone methyltransferase activities > PRC2 histone methylation complex > associated protein factors > chromatin-silencing modulator (BLI)

Organism: Capsicum annuum
Source: MapMan bin assignment (PLAZA 5.0)

Genes assigned to this bin (2):
- CAN.G566.2
- CAN.G812.46

Identifier: 12.3.3.2.1.2.3
Parent bin: Chromatin organisation > post-translational histone modification > histone lysine methylation > class-I histone methyltransferase activities > PRC2 histone methylation complex > associated protein factors
